Organism: Gordonia sihwensis NBRC 108236. Proteins placed by automatic annotation (unreviewed entries).

Sub-pathway: dUMP from dCTP
Step 1 of 1: dCTP deaminase (dUMP-forming) (EC 3.5.4.30). Genes: dcd (GSI01S_19_00340, L7LKA9)
  dCTP + 2 H2O = dUMP + NH4(+) + diphosphate [RHEA:19205]

Sub-pathway: dUMP from dCTP (dUTP route)
Step 2 of 2: dUTP diphosphatase (EC 3.6.1.23). Genes: dut (GSI01S_13_01200, L7LLG2)
  dUTP + H2O = dUMP + diphosphate + H(+) [RHEA:10248]

Pathway: dUMP biosynthesis (pyrimidine metabolism) in Gordonia sihwensis NBRC 108236.
